Protein modification > lipidation > glycophosphatidylinositol (GPI) anchor addition > GPI pre-assembly > phosphodiesterase (PIG-O)
Capsicum annuum, MapMan bin assignment (PLAZA 5.0)

Identifier: 18.3.4.1.8
Parent bin: Protein modification > lipidation > glycophosphatidylinositol (GPI) anchor addition > GPI pre-assembly

Genes assigned to this bin (1):
- CAN.G689.26
